Organism: Trifolium pratense
Source: MapMan bin assignment (PLAZA 5.0)

Genes assigned to this bin (1):
- TPR.G22668

MapMan bin: Vesicle trafficking > post-Golgi trafficking > vesicle tethering > GARP/EARP complexes > GARP-specific component VPS54
Identifier: 22.3.4.8.4
Parent bin: Vesicle trafficking > post-Golgi trafficking > vesicle tethering > GARP/EARP complexes
